Pathway: Lysosome - Arachidicoccus terrestris
KEGG pathway atee04142
Organism: Arachidicoccus terrestris (Prokaryotes > Bacteria > Bacteroidota > Arachidicoccus)
Projected from a reference pathway through KEGG orthologs, so not all of it need apply to this organism.
Class: Cellular Processes > Transport and catabolism

Lysosomes are membrane-delimited organelles in animal cells serving as the cell's main digestive compartment to which all sorts of macromolecules are delivered for degradation. They contain more than 40 hydrolases in an acidic environment (pH of about 5). After synthesis in the ER, lysosomal enzymes are decorated with mannose-6-phosphate residues, which are recognized by mannose-6-phosphate receptors in the trans-Golgi network. They are packaged into clathrin-coated vesicles and are transported to late endosomes. Substances for digestion are acquired by the lysosomes via a series of processes including endocytosis, phagocytosis, and autophagy.

Genes:
  K9M52_16600: formylglycine-generating enzyme family protein [K13444; EC 1.8.3.7]
  K9M52_04525: DUF1211 domain-containing protein [K24915]
  K9M52_09385: TMEM175 family protein [K24915]
  K9M52_13120: glucosylceramidase [K01201; EC 3.2.1.45]
  K9M52_13135: glycosyl hydrolase [K01201; EC 3.2.1.45]
  K9M52_08105: alpha-N-acetylglucosaminidase [K01205; EC 3.2.1.50]
  K9M52_17670: beta galactosidase jelly roll domain-containing protein [K01195; EC 3.2.1.31]
  K9M52_03805: alpha-L-fucosidase [K01206; EC 3.2.1.51]
  K9M52_07815: alpha-L-fucosidase [K01206; EC 3.2.1.51]
  K9M52_11570: alpha-L-fucosidase [K01206; EC 3.2.1.51]
  K9M52_11735: alpha-L-fucosidase [K01206; EC 3.2.1.51]
  K9M52_11985: alpha-L-fucosidase [K01206; EC 3.2.1.51]
  K9M52_12005: alpha-L-fucosidase [K01206; EC 3.2.1.51]
  K9M52_12015: alpha-L-fucosidase [K01206; EC 3.2.1.51]
  K9M52_15965: alpha-L-fucosidase [K01206; EC 3.2.1.51]
  K9M52_17935: alpha-L-fucosidase [K01206; EC 3.2.1.51]
  K9M52_00635: family 20 glycosylhydrolase [K12373; EC 3.2.1.52]
  K9M52_00705: family 20 glycosylhydrolase [K12373; EC 3.2.1.52]
  K9M52_01935: beta-N-acetylhexosaminidase [K12373; EC 3.2.1.52]
  K9M52_04160: family 20 glycosylhydrolase [K12373; EC 3.2.1.52]
  K9M52_11490: beta-N-acetylhexosaminidase [K12373; EC 3.2.1.52]
  K9M52_16095: family 20 glycosylhydrolase [K12373; EC 3.2.1.52]
  K9M52_02705: glycoside hydrolase [K01186; EC 3.2.1.18]
  K9M52_03450: glycoside hydrolase [K01186; EC 3.2.1.18]
  K9M52_03465: glycoside hydrolase [K01186; EC 3.2.1.18]
  K9M52_15820: N(4)-(beta-N-acetylglucosaminyl)-L-asparaginase [K01444; EC 3.5.1.26]
